Exchange and demand reactions in Pseudogracilibacillus sp.
Subsystem of Pseudogracilibacillus_sp__MAG_01__testmultiplegenomes_RAST_fbamodel_SEED_model (TheMEMOLab/SalmonMicrobialGenomeAtlas_SMGA), a genome-scale metabolic model of Pseudogracilibacillus sp.. It holds 93 reactions.

Boundary reactions, extracellular_0, both ways: H+; Fumarate; Succinate; L-methionine R-oxide; Pb; ARSENOBETAINE; PPi; Cd2+; Cbl; Cu2+; L-Leucine; Ni2+; Phosphate; L-Methionine; Zn2+; Spermidine; D-Methionine; Butyro-betaine; Gly-Cys; Putrescine; XAN; Riboflavin; Vitamin B12r; Mg; BET; fe3; L-Proline; L-Methionine S-oxide; Hg2+; crotonobetaine; L-Isoleucine; O2; Vitamin B12; L-Valine; Methanol; Calomide; Arsenite; Enterobactin; Fe-enterochlin; CO2; Methane; Na+; H2; H2O; L-Glutamate; BIOT; L-Arginine; Thiamin; L-Phenylalanine; Folate; Pyridoxal; L-Asparagine; L-Glutamine; L-Aspartate; S-Adenosyl-L-methionine; L-Cysteine; L-Tryptophan; Glycine; L-Tyrosine; L-Histidine; L-Lysine; Niacin; Heme; L-Threonine; PAN; L-Serine; L-Alanine; Acetate; D-Glucose; Ethanol; 4-Hydroxybenzoate; TTP; UMP; NADP; dATP; AMP; GTP; 1,2-Diacyl-sn-glycerol dioctadecanoyl; dGTP; Co2+; Cl-; NH3; K+; Deoxycytidine; Sulfate; CMP; Ca2+; meso-2,6-Diaminopimelate; CoA; Mn2+; D-Arabinose; Shikimate.

Boundary reactions, cytosol_0, both ways: Biomass.